UDP-alpha-D-glucuronate biosynthesis in Streptomyces pratensis ATCC 33331

Class: Nucleotide-sugar biosynthesis. Proteins placed by automatic annotation (unreviewed entries).

Sub-pathway: UDP-alpha-D-glucuronate from UDP-alpha-D-glucose
Step 1 of 1: UDP-glucose 6-dehydrogenase (EC 1.1.1.22). Genes: Sfla_3850 (A0A8D4BCD7)
  UDP-alpha-D-glucose + 2 NAD(+) + H2O = UDP-alpha-D-glucuronate + 2 NADH + 3 H(+) [RHEA:23596]
